3-deoxy-D-manno-octulosonate biosynthesis in Candidatus Macondimonas diazotrophica

Class: Carbohydrate biosynthesis. Proteins placed by automatic annotation (unreviewed entries).

Sub-pathway: 3-deoxy-D-manno-octulosonate from D-ribulose 5-phosphate
Step 2 of 3: 3-deoxy-8-phosphooctulonate synthase (EC 2.5.1.55). Genes: kdsA (E4680_01840, A0A4Z0FDZ7)
  D-arabinose 5-phosphate + phosphoenolpyruvate + H2O = 3-deoxy-alpha-D-manno-2-octulosonate-8-phosphate + phosphate [RHEA:14053]
